Organism: Micromonospora parathelypteridis. Proteins placed by automatic annotation (unreviewed entries).

Member: 6-carboxytetrahydropterin synthase (EC 4.1.2.50). Genes: HNR20_003807 (A0A840VQI4), HNR20_000173 (A0A840VRJ5)
  7,8-dihydroneopterin 3'-triphosphate + H2O = 6-carboxy-5,6,7,8-tetrahydropterin + triphosphate + acetaldehyde + 2 H(+) [RHEA:27966]
Member: 7-cyano-7-deazaguanine synthase (EC 6.3.4.20). Genes: queC (HNR20_003809, A0A840VZM1)
  7-carboxy-7-carbaguanine + NH4(+) + 2 ATP = 7-cyano-7-carbaguanine + 2 AMP + 2 diphosphate + 2 H(+) [RHEA:27982]

Pathway: 7-cyano-7-deazaguanine biosynthesis (purine metabolism) in Micromonospora parathelypteridis.
